Pyrimidine catabolism in Kosakonia sacchari SP1
Subsystem of AGORA2 Kosakonia sacchari SP1, a genome-scale metabolic model of Kosakonia sacchari SP1, version 2.01. It holds 12 reactions and 7 genes.
Reactions are grouped by the subsystem they have in other AGORA2 strains.

- cytosine + H2O + H+ → Ammonium + uracil in the cytoplasm. Cytosine Deaminase (EC 3.5.4.1), encoded by C813_RS24725.
- phosphate + Uridine ⇌ alpha-D-Ribose 1-phosphate + uracil in the cytoplasm. Pyrimidine-Nucleoside Phosphorylase (Uracil) (EC 2.4.2.2, 2.4.2.3), encoded by udp [C813_RS45020].
- dUTP + H2O → dUMP + H+ + Diphosphate in the cytoplasm. DUTP Diphosphatase (EC 3.6.1.-, 3.6.1.23, 3.6.1.9), encoded by dut [C813_RS23490].
- dUMP + H2O → Deoxyuridine + phosphate in the cytoplasm. 5-Nucleotidase (dUMP) (EC 3.1.3.5, 3.1.3.89), encoded by ushA [C813_RS40360] or surE [C813_RS27445].
- 5-Methylcytosine + H2O + H+ → Ammonium + Thymine in the cytoplasm. 5-Methylcytosine aminohydrolase (EC 3.5.4.1), encoded by C813_RS24725.
- phosphate + Thymidine ⇌ 2-Deoxy-D-ribose 1-phosphate + Thymine in the cytoplasm. Thymidine Phosphorylase (EC 2.4.2.2, 2.4.2.4), encoded by deoA [C813_RS42535].
- H2O + UMP → phosphate + Uridine in the cytoplasm. 5-Nucleotidase (UMP) (EC 3.1.3.5), encoded by ushA [C813_RS40360].
- dCMP + H2O → Deoxycytidine + phosphate in the cytoplasm. 5-Nucleotidase (dCMP) (EC 3.1.3.5, 3.1.3.89), encoded by ushA [C813_RS40360].
- Deoxycytidine + H2O + H+ → Deoxyuridine + Ammonium in the cytoplasm. Deoxycytidine Deaminase (EC 3.5.4.5), encoded by cdd [C813_RS30810].
- CMP + H2O → Cytidine + phosphate in the cytoplasm. 5-Nucleotidase (CMP) (EC 3.1.3.5, 3.1.3.91), encoded by ushA [C813_RS40360].
- Cytidine + H2O + H+ → Ammonium + Uridine in the cytoplasm. Cytidine Deaminase (EC 3.5.4.5), encoded by cdd [C813_RS30810].
- dTMP + H2O → phosphate + Thymidine in the cytoplasm. 5-Nucleotidase (dTMP) (EC 3.1.3.35, 3.1.3.5, 3.1.3.89), encoded by ushA [C813_RS40360].

Genes: C813_RS24725, cdd, dut, ushA, surE, udp, deoA